pentose phosphate pathway (non-oxidative branch) in Minicystis rosea
Subsystem of Minicystis-rosea (paromita98/RECONSTRUCTION-OF-GENOME-SCALE-METABOLIC-MODEL), a genome-scale metabolic model of Minicystis rosea. It holds 14 reactions and 4 genes.

- L-ribulose-5-phosphate <=> L-Xylulose 5-phosphate in the cytosol. Ribulose Phosphate 3 Epimerase (EC 5.1.3.1), encoded by NZ_CP016211_1_10295003_10295695.
- ribose-5-phosphate <=> D-Ribulose5-phosphate in the cytosol. D-ribose-5-phosphate aldose-ketose-isomerase (EC 5.3.1.6), no gene assigned. MetaNetX MNXR106809.
- D-Ribulose5-phosphate <=> D-Xylulose5-phosphate in the cytosol. D-Ribulose-5-phosphate 3-epimerase (EC 5.1.3.1), encoded by NZ_CP016211_1_10295003_10295695. KEGG R01529; MetaNetX MNXR104083.
- D-fructose-6-phosphate + Glyceraldehyde3-phosphate <=> D-Xylulose5-phosphate + D-Erythrose4-phosphate in the cytosol. D-Fructose 6-phosphate:D-glyceraldehyde-3-phosphate glycolaldehyde transferase (EC 2.2.1.1), encoded by NZ_CP016211_1_3755764_3753818. KEGG R01067; MetaNetX MNXR106812.
- Glyceraldehyde3-phosphate + Sedoheptulose7-phosphate <=> ribose-5-phosphate + D-Xylulose5-phosphate in the cytosol. Sedoheptulose-7-phosphate:D-glyceraldehyde-3-phosphate glycolaldehyde transferase (EC 2.2.1.1), encoded by NZ_CP016211_1_3755764_3753818. MetaNetX MNXR107105.
- ribose-5-phosphate + Aminofructose 6-phosphate <=> Sedoheptulose7-phosphate + Iminoerythrose 4-phosphate in the cytosol. sedoheptulose-7-phosphate:D-glyceraldehyde-3-phosphate glycolaldehydetransferase (EC 2.2.1.1), encoded by NZ_CP016211_1_3755764_3753818. MetaNetX MNXR110376.
- Glyceraldehyde3-phosphate + Sedoheptulose7-phosphate <=> D-fructose-6-phosphate + D-Erythrose4-phosphate in the cytosol. sedoheptulose-7-phosphate:D-glyceraldehyde-3-phosphate glyceronetransferase (EC 2.2.1.2), encoded by NZ_CP016211_1_13354932_13353973 or NZ_CP016211_1_9454962_9454318. KEGG R08575; MetaNetX MNXR112107.
- Glyceraldehyde3-phosphate + 6-O-phosphonato-beta-D-fructofuranose <=> D-Xylulose5-phosphate + D-Erythrose4-phosphate in the cytosol. beta-D-Fructose 6-phosphate:D-glyceraldehyde-3-phosphate glycolaldehyde transferase (EC 2.2.1.1), encoded by NZ_CP016211_1_3755764_3753818.
- TPP + D-Xylulose5-phosphate <=> Glyceraldehyde3-phosphate + 2-(1,2-Dihydroxyethyl)-TPP in the cytosol. D-xylulose-5-phosphate:thiamin diphosphate glycolaldehydetransferase (EC 2.2.1.1), encoded by NZ_CP016211_1_3755764_3753818. KEGG R06861; MetaNetX MNXR110598.
- Glyceraldehyde3-phosphate + Sedoheptulose7-phosphate <=> D-Xylulose5-phosphate + alpha-D-Ribose 5-phosphate in the cytosol. Sedoheptulose-7-phosphate:D-glyceraldehyde-3-phosphate glycolaldehyde transferase (EC 2.2.1.1), encoded by NZ_CP016211_1_3755764_3753818.
- alpha-D-Ribose 5-phosphate <=> D-Ribulose5-phosphate in the cytosol. D-ribose-5-phosphate aldose-ketose-isomerase (EC 5.3.1.6), no gene assigned.
- Aminofructose 6-phosphate + alpha-D-Ribose 5-phosphate <=> Sedoheptulose7-phosphate + Iminoerythrose 4-phosphate in the cytosol. sedoheptulose-7-phosphate:D-glyceraldehyde-3-phosphate glycolaldehydetransferase (EC 2.2.1.1), encoded by NZ_CP016211_1_3755764_3753818.
- TPP + Sedoheptulose7-phosphate <=> ribose-5-phosphate + 2-(1,2-Dihydroxyethyl)-TPP in the cytosol. D-Sedoheptulose-7-phosphate:thiamin diphosphate glycolaldehydetransferase (EC 2.2.1.1), encoded by NZ_CP016211_1_3755764_3753818. MetaNetX MNXR110600.
- TPP + Sedoheptulose7-phosphate <=> 2-(1,2-Dihydroxyethyl)-TPP + alpha-D-Ribose 5-phosphate in the cytosol. D-Sedoheptulose-7-phosphate:thiamin diphosphate glycolaldehydetransferase (EC 2.2.1.1), encoded by NZ_CP016211_1_3755764_3753818.

Genes: NZ_CP016211_1_3755764_3753818, NZ_CP016211_1_10295003_10295695, NZ_CP016211_1_13354932_13353973, NZ_CP016211_1_9454962_9454318